Adenosylcobalamin biosynthesis in Balneicella halophila

Class: Cofactor biosynthesis. Proteins placed by automatic annotation (unreviewed entries).

Sub-pathway: cob(II)yrinate a,c-diamide from sirohydrochlorin (anaerobic route)
Step 6 of 10: cobalt-precorrin-5B (C(1))-methyltransferase (EC 2.1.1.195). Genes: cbiD (C7377_0461, A0A7L4UQY5)
  Co-precorrin-5B + S-adenosyl-L-methionine = Co-precorrin-6A + S-adenosyl-L-homocysteine [RHEA:26285]
Step 10 of 10: cobyrinate a,c-diamide synthase (glutamine-hydrolyzing) (EC 6.3.5.11). Genes: cbiA (C7377_0457, A0A7L4UQW1)
  cob(II)yrinate + 2 L-glutamine + 2 ATP + 2 H2O = cob(II)yrinate a,c diamide + 2 L-glutamate + 2 ADP + 2 phosphate + 2 H(+) [RHEA:26289]

Sub-pathway: adenosylcobalamin from cob(II)yrinate a,c-diamide
Step 2 of 7: corrinoid adenosyltransferase (EC 2.5.1.17). Genes: C7377_0995 (A0A7L4UNS9), C7377_0887 (A0A7L4US24)
  2 cob(II)alamin + reduced [electron-transfer flavoprotein] + 2 ATP = 2 adenosylcob(III)alamin + 2 triphosphate + oxidized [electron-transfer flavoprotein] + 3 H(+) [RHEA:28671]
  2 cob(II)yrinate a,c diamide + reduced [electron-transfer flavoprotein] + 2 ATP = 2 adenosylcob(III)yrinate a,c-diamide + 2 triphosphate + oxidized [electron-transfer flavoprotein] + 3 H(+) [RHEA:11528]
Step 5 of 7: adenosylcobinamide-phosphate guanylyltransferase (EC 2.7.7.62); adenosylcobinamide kinase (EC 2.7.1.156). Genes: C7377_0996 (A0A7L4UNJ5)
  adenosylcob(III)inamide phosphate + GTP + H(+) = adenosylcob(III)inamide-GDP + diphosphate [RHEA:22712]
  adenosylcob(III)inamide + GTP = adenosylcob(III)inamide phosphate + GDP + H(+) [RHEA:15765]
  adenosylcob(III)inamide + ATP = adenosylcob(III)inamide phosphate + ADP + H(+) [RHEA:15769]
Step 7 of 7: adenosylcobinamide-GDP ribazoletransferase (EC 2.7.8.26). Genes: cobS (C7377_0998, A0A7L4UP69)
  alpha-ribazole + adenosylcob(III)inamide-GDP = adenosylcob(III)alamin + GMP + H(+) [RHEA:16049]
  alpha-ribazole 5'-phosphate + adenosylcob(III)inamide-GDP = adenosylcob(III)alamin 5'-phosphate + GMP + H(+) [RHEA:23560]

Not placed at a step:
Other members. Genes: cobD (C7377_0994, A0A7L4UNB8), cobQ (C7377_0992, A0A7L4UNK4), C7377_0459 (A0A7L4UQV6), cbiM (C7377_0466, A0A7L4UQW2), cbiN (C7377_0467, A0A7L4UQX1), C7377_0460 (A0A7L4UR68), C7377_0458 (A0A7L4USF8)
